PK05128.1 targets
Cannabis sativa, PlantRegMap

Method: promoter scan with the factor's binding motif, no further support

Genes with the motif in their promoter (1642):
PK00010.1, PK00048.2, PK00075.1, PK00077.2, PK00099.1, PK00102.1, PK00102.2, PK00102.3, PK00104.2_3, PK00110.1, PK00136.5, PK00136.5_3, PK00136.6, PK00136.6_3, PK00138.1, PK00138.1_2, PK00154.1, PK00173.17_2, PK00189.1_2, PK00189.1_4, PK00189.2, PK00189.2_2, PK00217.1, PK00217.2, PK00260.1_181,
PK00260.1_2, PK00261.9, PK00273.1, PK00291.2, PK00334.1_3, PK00355.1_2, PK00385.1_3, PK00462.2, PK00476.2, PK00533.1_2, PK00538.1, PK00538.2, PK00538.2_2, PK00550.1_2, PK00550.1_3, PK00554.1, PK00558.1, PK00573.1, PK00590.1, PK00598.1, PK00634.1, PK00634.1_4, PK00669.2, PK00702.15, PK00702.18,
PK00736.5, PK00736.5_2, PK00805.1, PK00852.1, PK00864.1, PK00886.3, PK00958.1, PK00983.1_4, PK00991.1, PK00991.2, PK00991.3, PK01013.1, PK01023.14_146, PK01023.14_66, PK01038.5_3, PK01056.1, PK01056.1_2, PK01123.1_2, PK01123.1_3, PK01123.2, PK01123.2_2, PK01138.1_2, PK01185.1, PK01187.2_4, PK01265.1_2,
PK01274.1, PK01274.1_2, PK01274.2, PK01274.2_2, PK01276.1_2, PK01289.1, PK01289.1_2, PK01301.1, PK01323.1_2, PK01370.1_2, PK01371.1, PK01371.2, PK01389.1_2, PK01390.1_10, PK01392.1, PK01415.1, PK01417.1_7, PK01433.2, PK01433.2_2, PK01441.1, PK01460.1, PK01471.1_2, PK01471.1_4, PK01477.1, PK01487.1_67,
PK01502.2, PK01502.2_2, PK01505.1, PK01505.2, PK01551.1, PK01566.1, PK01590.2, PK01616.1_2, PK01616.1_3, PK01616.3_2, PK01616.3_3, PK01633.1_6, PK01635.1, PK01669.1_2, PK01671.1, PK01684.1, PK01700.1, PK01700.1_3, PK01711.6, PK01772.1, PK01790.3, PK01815.1, PK01840.1_3, PK01840.1_4, PK01842.1_4,
PK01842.2_3, PK01842.3_3, PK01869.1, PK01869.1_2, PK01905.4, PK01924.1_2, PK01951.1, PK01970.1_25, PK01970.3_17, PK01998.1_2, PK01998.1_4, PK02022.1_2, PK02049.1, PK02079.1, PK02100.1, PK02100.1_2, PK02114.1, PK02114.1_2, PK02119.1, PK02119.1_2, PK02123.1, PK02148.1_2, PK02154.1, PK02212.2_3, PK02212.4,
PK02240.2_2, PK02282.1_2, PK02286.1_3, PK02315.1_2, PK02347.1_4, PK02374.1_4, PK02418.1_3, PK02451.1, PK02454.2_4, PK02467.1, PK02497.2_2, PK02501.1_3, PK02533.1, PK02534.1, PK02546.1, PK02577.1, PK02660.3, PK02672.1_5, PK02674.1, PK02674.1_2, PK02677.1_97, PK02677.2_118, PK02677.2_27, PK02689.1_2, PK02689.1_3,
PK02689.3, PK02719.2, PK02719.2_2, PK02826.2, PK02832.1, PK02840.2, PK02840.2_2, PK02860.1_3, PK02866.1, PK02866.1_2, PK02898.1_4, PK02898.3, PK02898.9, PK02913.2, PK02913.2_2, PK02913.3, PK02913.3_2, PK02923.1, PK02923.1_2, PK02928.1, PK02936.2_2, PK02946.1, PK02946.1_2, PK02950.1, PK02950.1_2,
PK02966.1_2, PK02966.2_2, PK02966.3, PK02986.1_4, PK02987.2_144, PK02987.2_6, PK02987.2_62, PK02987.4_10, PK02987.4_173, PK02987.4_290, PK02987.4_69, PK03035.1, PK03035.2, PK03044.2, PK03073.1, PK03084.1, PK03087.1, PK03106.2, PK03114.1, PK03114.1_3, PK03114.1_4, PK03114.2, PK03114.2_3, PK03114.2_4, PK03158.1,
PK03158.2, PK03175.1_6, PK03195.1_2, PK03195.2_2, PK03216.1, PK03216.1_2, PK03289.1_2, PK03289.2_2, PK03304.1, PK03319.1, PK03319.1_2, PK03331.1, PK03336.1, PK03336.2, PK03362.1_2, PK03399.1_2, PK03408.1, PK03422.2, PK03452.2_2, PK03454.1_2, PK03461.1, PK03479.1, PK03511.1_2, PK03515.1, PK03532.1,
PK03532.1_2, PK03538.1, PK03547.1, PK03645.1_2, PK03666.2_2, PK03666.3, PK03672.1, PK03679.2, PK03684.1_3, PK03700.1_2, PK03704.2, PK03704.3, PK03711.1, PK03729.1_2, PK03731.1, PK03739.1, PK03743.1, PK03795.2, PK03807.1, PK03844.1_2, PK03844.2_2, PK03905.2, PK03931.2_3, PK03956.1, PK04010.1,
PK04013.1, PK04043.5, PK04082.1, PK04094.1_3, PK04117.1, PK04117.1_2, PK04117.2_2, PK04117.2_4, PK04127.1, PK04164.1_3, PK04164.2, PK04242.1_3, PK04242.2_2, PK04276.1, PK04278.1_2, PK04281.1, PK04296.1, PK04296.1_4, PK04306.1, PK04341.1_5, PK04375.1, PK04375.1_2, PK04391.1, PK04391.1_2, PK04401.1,
PK04415.1, PK04427.1, PK04427.1_2, PK04455.5, PK04477.1, PK04477.2, PK04478.1_2, PK04502.2_2, PK04506.1, PK04548.1_2, PK04553.2, PK04565.1_4, PK04575.1_3, PK04575.1_4, PK04583.2, PK04603.1, PK04603.1_2, PK04637.1_3, PK04637.2, PK04637.2_2, PK04674.1, PK04675.1_3, PK04694.1_2, PK04694.1_4, PK04718.2,
PK04741.1_3, PK04760.1, PK04769.1, PK04774.1, PK04799.1_4, PK04812.1, PK04812.1_2, PK04825.1, PK04852.1, PK04852.1_2, PK04864.1, PK04880.1, PK04887.1, PK04888.1_2, PK04892.1, PK04892.1_2, PK04941.1_2, PK04941.1_3, PK04941.1_4, PK04959.1_2, PK05013.1, PK05013.2, PK05013.2_2, PK05041.1_2, PK05089.1,
PK05089.1_2, PK05104.1, PK05111.1, PK05165.1_2, PK05165.1_3, PK05165.1_4, PK05216.1, PK05219.1, PK05219.3, PK05246.1, PK05246.1_2, PK05255.1, PK05261.8, PK05263.1, PK05265.1, PK05265.1_2, PK05265.2, PK05265.2_2, PK05270.1, PK05270.1_2, PK05297.1, PK05297.1_2, PK05336.1, PK05403.1, PK05403.1_2,
PK05403.2, PK05403.2_2, PK05415.1, PK05418.1, PK05423.2, PK05458.1_2, PK05475.1_4, PK05486.1, PK05492.1, PK05492.1_2, PK05499.1_2, PK05499.1_3, PK05510.1, PK05533.11, PK05538.2_2, PK05555.6, PK05555.6_2, PK05592.1, PK05644.1, PK05651.1, PK05660.1, PK05763.1_3, PK05777.1_5, PK05781.1_2, PK05781.1_4,
PK05781.2, PK05814.2, PK05814.2_2, PK05857.1, PK05857.1_2, PK05880.1, PK05880.1_2, PK05896.1, PK05917.1, PK05936.1, PK05984.3, PK05984.7, PK05989.1, PK05989.1_2, PK05996.1_4, PK06004.1, PK06029.1, PK06038.1, PK06052.1, PK06054.1_4, PK06054.1_5, PK06054.2_3, PK06054.2_4, PK06070.2_3, PK06087.1_4,
PK06087.2_2, PK06175.1, PK06236.1, PK06260.1_2, PK06270.1, PK06270.1_3, PK06285.1, PK06289.1, PK06325.1, PK06332.1, PK06379.1, PK06486.1, PK06486.1_2, PK06491.2, PK06491.2_2, PK06491.2_3, PK06496.1, PK06496.2, PK06538.1, PK06544.1_4, PK06544.2, PK06571.1_3, PK06591.1, PK06614.4_170, PK06622.1_2,
PK06640.2_4, PK06681.1, PK06681.1_4, PK06692.1, PK06692.5, PK06692.5_2, PK06692.5_3, PK06692.6, PK06692.7, PK06692.7_2, PK06779.4, PK06779.4_2, PK06803.1_5, PK06822.1, PK06841.1, PK06852.1, PK06881.1_2, PK06883.1_5, PK06941.1_2, PK06941.1_3, PK06947.1, PK06960.1, PK06960.2, PK06974.1_2, PK06995.2,
PK07002.1, PK07040.2, PK07058.1, PK07101.1, PK07119.1_3, PK07157.1, PK07157.1_2, PK07193.1, PK07198.5_2, PK07214.1, PK07214.1_2, PK07214.2, PK07214.2_2, PK07231.1_2, PK07240.2_2, PK07240.2_3, PK07287.1, PK07287.1_2, PK07294.1, PK07301.3, PK07340.1_2, PK07340.1_3, PK07381.2, PK07381.3, PK07381.3_2,
PK07402.1_2, PK07409.1, PK07409.4, PK07475.1_2, PK07496.1, PK07515.1_3, PK07549.1, PK07592.1_3, PK07592.2_3, PK07597.1_2, PK07597.2_2, PK07599.3, PK07669.1, PK07682.1_2, PK07706.2_2, PK07725.1_2, PK07759.1_2, PK07772.1_2, PK07831.1, PK07836.1, PK07852.2, PK07900.2_3, PK07900.2_4, PK07900.3, PK07900.3_2,
PK07973.1_2, PK07994.1, PK07997.1, PK08028.1_2, PK08032.1, PK08032.1_2, PK08047.1, PK08047.2, PK08048.1, PK08086.1, PK08108.1_3, PK08108.2_3, PK08120.1_3, PK08130.1_4, PK08130.2_4, PK08130.3, PK08130.3_2, PK08140.1, PK08140.2_2, PK08174.1, PK08180.1_2, PK08189.1_2, PK08191.1, PK08196.1, PK08197.2,
PK08225.1_2, PK08225.1_3, PK08225.1_4, PK08225.2, PK08225.2_2, PK08225.2_3, PK08227.1, PK08260.1_2, PK08270.1, PK08290.1_6, PK08290.2_3, PK08303.1, PK08316.1, PK08317.1, PK08323.1_2, PK08323.1_3, PK08352.1_2, PK08360.1, PK08360.1_3, PK08360.2, PK08400.1_2, PK08400.1_7, PK08413.1_3, PK08442.1_2, PK08442.1_5,
PK08469.1, PK08469.2, PK08506.1_2, PK08564.1, PK08583.1, PK08605.1_2, PK08624.1, PK08624.1_2, PK08641.1, PK08641.1_2, PK08674.1_2, PK08674.2_2, PK08683.1, PK08691.1_34, PK08691.1_46, PK08705.1, PK08708.1, PK08715.1, PK08738.1, PK08753.1, PK08753.1_2, PK08760.2, PK08778.1, PK08787.1_4, PK08840.1_2,
PK08840.1_3, PK08843.1_2, PK08846.1, PK08846.1_2, PK08856.1_3, PK08856.3, PK08875.1, PK08885.1_3, PK08932.1_4, PK08935.1_2, PK08935.3, PK08935.3_2, PK08935.4, PK08982.2, PK09000.1_2, PK09009.1, PK09009.1_2, PK09009.2, PK09009.2_2, PK09011.1_3, PK09011.1_5, PK09019.1_3, PK09079.1, PK09093.3_2, PK09093.4,
PK09125.1_2, PK09200.1, PK09233.1, PK09291.1, PK09297.1, PK09297.1_3, PK09315.1_2, PK09321.1, PK09321.2, PK09334.1, PK09334.2, PK09335.1, PK09335.1_3, PK09366.1, PK09382.3, PK09382.3_2, PK09383.1_2, PK09390.1, PK09390.2, PK09408.4, PK09408.4_4, PK09408.4_5, PK09416.1_3, PK09416.1_4, PK09506.1_4,
PK09506.2_4, PK09513.1_2, PK09555.1, PK09576.2, PK09590.1, PK09599.1, PK09599.1_4, PK09653.1, PK09654.1_2, PK09654.1_4, PK09655.1_2, PK09655.1_4, PK09670.1, PK09690.1, PK09720.1_2, PK09769.1, PK09774.1, PK09812.2, PK09826.1, PK09826.2, PK09831.2, PK09851.3, PK09855.2, PK09855.2_2, PK09861.1_2,
PK09885.1, PK09899.2_2, PK09947.1_4, PK09979.1_5, PK09993.5, PK09996.1, PK09998.2, PK10003.1, PK10003.1_2, PK10003.2, PK10003.2_2, PK10006.1_2, PK10086.1, PK10095.1, PK10095.1_2, PK10097.1, PK10102.2, PK10103.1_3, PK10103.2_3, PK10106.1_2, PK10142.4, PK10156.1, PK10156.1_2, PK10156.1_3, PK10173.1_2,
PK10220.1_2, PK10284.1, PK10344.1, PK10344.2, PK10345.1, PK10377.5, PK10399.1, PK10425.1_4, PK10433.2, PK10433.2_2, PK10433.5_2, PK10433.5_3, PK10471.1, PK10500.1, PK10520.1_5, PK10551.1, PK10551.1_2, PK10561.1, PK10602.1, PK10602.1_6, PK10613.1, PK10613.1_3, PK10655.1, PK10694.1, PK10728.2_2,
PK10749.1, PK10749.1_2, PK10764.1, PK10797.1_2, PK10799.1, PK10811.1, PK10811.1_2, PK10819.1_3, PK10836.12_4, PK10836.3_5, PK10870.1, PK10882.1, PK10892.1, PK10900.8, PK10900.8_2, PK10900.9, PK10900.9_2, PK10954.1, PK10968.1_3, PK10976.1, PK10983.5_17, PK10999.1, PK10999.1_2, PK11018.1_11, PK11030.1_3,
PK11039.1_2, PK11039.1_3, PK11099.1, PK11100.1_2, PK11121.1, PK11121.1_2, PK11126.1, PK11165.1, PK11165.1_2, PK11165.2, PK11165.2_2, PK11216.1_3, PK11216.1_5, PK11216.2, PK11216.2_2, PK11232.1, PK11232.1_2, PK11239.1, PK11260.1_2, PK11261.4_3, PK11281.1_4, PK11303.1_2, PK11323.1, PK11323.2, PK11331.1,
PK11331.1_2, PK11332.1, PK11332.1_2, PK11370.1, PK11395.1, PK11401.2, PK11401.2_2, PK11446.1_5, PK11452.1, PK11467.1, PK11497.1, PK11531.1, PK11558.1, PK11686.1_2, PK11686.1_4, PK11695.1_4, PK11695.2_3, PK11729.1_2, PK11729.1_6, PK11771.2_3, PK11775.1_2, PK11808.2, PK11808.2_2, PK11811.1, PK11812.1,
PK11834.1_2, PK11843.1_3, PK11860.1_12, PK11965.1_3, PK11965.2_3, PK11980.1_4, PK12048.1_2, PK12048.2_3, PK12122.1_3, PK12131.4, PK12131.4_2, PK12152.1, PK12152.1_3, PK12173.1, PK12173.1_2, PK12219.1, PK12246.1, PK12254.1, PK12254.1_2, PK12254.1_3, PK12287.1, PK12298.1, PK12298.1_2, PK12298.2, PK12300.1_2,
PK12310.1, PK12338.1, PK12393.1_2, PK12393.2_2, PK12400.8, PK12400.9, PK12404.1_5, PK12404.1_8, PK12422.1, PK12439.1_2, PK12457.1_3, PK12457.5_2, PK12483.1, PK12483.1_2, PK12486.1, PK12492.1_2, PK12492.1_3, PK12516.1, PK12526.1_3, PK12562.1_4, PK12581.1, PK12628.1, PK12628.2, PK12668.1_2, PK12668.1_3,
PK12670.1_2, PK12707.4, PK12719.1, PK12739.1_3, PK12769.2_2, PK12783.1, PK12798.1, PK12834.1_14, PK12883.1_2, PK12897.1_3, PK12910.1, PK12927.1_2, PK12932.1_2, PK12962.1, PK12962.1_2, PK13037.1, PK13057.1, PK13062.1, PK13062.1_2, PK13067.1, PK13067.1_2, PK13067.1_3, PK13073.1, PK13111.1_2, PK13159.1_5,
PK13163.1_4, PK13163.2_4, PK13164.1_3, PK13184.1, PK13184.1_2, PK13201.1, PK13240.1, PK13271.1_2, PK13372.1_2, PK13372.2_2, PK13447.1_2, PK13447.1_3, PK13472.1, PK13485.1, PK13594.1, PK13594.1_2, PK13611.1_4, PK13611.1_5, PK13618.1, PK13623.1_2, PK13637.1, PK13646.1_4, PK13660.1, PK13729.1_2, PK13746.1,
PK13746.1_2, PK13760.1_2, PK13760.1_3, PK13772.1, PK13823.1, PK13823.1_2, PK13856.1, PK13906.1, PK13906.1_2, PK13922.1_2, PK13967.1, PK13967.1_2, PK13980.2, PK13980.2_2, PK14023.1, PK14023.1_2, PK14023.2, PK14024.1, PK14024.1_2, PK14034.1_6, PK14038.4, PK14092.1, PK14092.2, PK14112.1, PK14133.1,
PK14133.1_2, PK14202.1, PK14214.1, PK14230.1, PK14337.1, PK14337.1_2, PK14337.1_3, PK14337.1_4, PK14373.2, PK14385.1, PK14388.1, PK14388.1_2, PK14393.1_3, PK14414.1_2, PK14485.1, PK14509.1, PK14518.1, PK14530.1, PK14533.1, PK14537.1, PK14558.1, PK14617.1, PK14620.1, PK14665.2, PK14665.7,
PK14705.1_2, PK14710.1, PK14710.2, PK14765.2_2, PK14766.1_2, PK14766.1_3, PK14776.1_2, PK14779.1, PK14849.1_2, PK14849.1_3, PK14852.1, PK14852.1_2, PK14887.1, PK14887.1_2, PK14907.1, PK14997.1, PK14997.1_2, PK15037.1_2, PK15046.1_5, PK15099.1, PK15111.1_2, PK15122.1, PK15150.2_2, PK15184.1, PK15185.1_2,
PK15188.1, PK15272.1, PK15272.1_2, PK15272.1_3, PK15368.1_2, PK15383.1_2, PK15386.1_6, PK15393.1, PK15393.2, PK15400.4, PK15400.4_2, PK15411.1, PK15425.2, PK15434.1_2, PK15437.2, PK15463.1, PK15465.2, PK15467.1_2, PK15483.1_2, PK15485.1, PK15505.2, PK15512.1, PK15537.1, PK15582.2_3, PK15582.2_4,
PK15606.1, PK15649.1, PK15658.1, PK15658.2, PK15707.1, PK15742.1_2, PK15745.1, PK15758.1, PK15793.1, PK15793.1_2, PK15795.2, PK15838.1_3, PK15846.1, PK15848.1, PK15857.1, PK15857.2_2, PK15858.1, PK15858.2, PK15943.1, PK15944.1, PK15949.1_4, PK15949.1_6, PK15964.1_3, PK15964.1_4, PK15976.1,
PK15976.1_2, PK16055.2, PK16073.1_12, PK16073.1_15, PK16073.1_20, PK16073.1_23, PK16079.1, PK16079.2, PK16122.1_3, PK16130.1, PK16196.1_2, PK16196.1_5, PK16211.1, PK16218.2, PK16229.1_3, PK16252.1, PK16264.1_2, PK16265.1, PK16287.1, PK16299.1_154, PK16299.1_204, PK16299.1_254, PK16299.1_296, PK16299.1_333, PK16299.1_50,
PK16299.1_64, PK16410.1, PK16421.7, PK16511.1, PK16512.1_2, PK16512.2_2, PK16647.1_2, PK16647.1_3, PK16653.1, PK16699.1_2, PK16701.1_3, PK16701.1_5, PK16728.1_2, PK16774.1, PK16780.1, PK16783.1_2, PK16783.1_3, PK16804.1, PK16818.1_4, PK16831.1_2, PK16842.1, PK16861.1_3, PK16866.1_4, PK16888.1_2, PK16922.1_2,
PK16922.1_3, PK16962.1_2, PK16962.1_3, PK16967.1, PK17008.1, PK17016.1_2, PK17016.1_3, PK17077.1_3, PK17077.2_3, PK17078.1, PK17130.1, PK17130.1_2, PK17130.1_3, PK17135.1, PK17141.1_2, PK17165.1_2, PK17187.1_2, PK17262.1, PK17278.1, PK17278.1_2, PK17278.1_3, PK17342.3, PK17343.3, PK17343.3_2, PK17369.1_75,
PK17369.3_8, PK17369.9_13, PK17369.9_18, PK17369.9_20, PK17371.1, PK17377.1, PK17432.1, PK17439.1, PK17513.1, PK17539.2, PK17539.3, PK17555.1_4, PK17560.2_2, PK17560.5, PK17612.1, PK17635.1, PK17635.1_4, PK17635.1_5, PK17648.1_2, PK17648.1_3, PK17698.1, PK17746.1_4, PK17801.1, PK17819.1, PK17819.1_2,
PK17837.1, PK17846.2, PK17846.2_2, PK17868.1_2, PK17892.3, PK17892.3_2, PK17897.1, PK17926.1, PK17926.1_4, PK17958.1, PK17968.1, PK17984.1, PK18027.1_5, PK18059.1_3, PK18123.1, PK18124.1, PK18135.1, PK18217.1, PK18250.1_4, PK18272.1, PK18272.1_2, PK18285.1_2, PK18379.1_4, PK18548.1, PK18548.1_2,
PK18582.1_2, PK18596.1, PK18600.1_5, PK18666.1, PK18666.1_2, PK18666.1_3, PK18676.1, PK18676.1_2, PK18778.1, PK18783.1, PK18838.1, PK18838.1_3, PK18873.1_2, PK18873.1_4, PK18933.1_4, PK18971.1, PK18974.1_2, PK18977.1, PK18996.1, PK18998.1, PK19005.1, PK19005.1_2, PK19017.2, PK19032.1, PK19032.1_2,
PK19032.1_3, PK19099.1_2, PK19099.1_3, PK19126.1, PK19145.1_14, PK19149.1_2, PK19173.2_21, PK19173.2_22, PK19173.3_25, PK19173.3_33, PK19173.3_34, PK19181.2, PK19205.1, PK19310.1, PK19325.1, PK19360.1, PK19458.1, PK19463.1_2, PK19473.1, PK19496.1_3, PK19543.1, PK19545.1_2, PK19595.1_3, PK19626.1_5, PK19649.1_2,
PK19670.1, PK19703.1_2, PK19703.1_4, PK19703.1_5, PK19768.1, PK19778.1, PK19784.1, PK19809.1, PK19853.1, PK19866.1, PK19866.1_2, PK19900.1, PK19931.1, PK20030.1_2, PK20032.2_4, PK20061.1, PK20061.1_2, PK20085.1, PK20108.1_2, PK20122.2, PK20154.1_3, PK20169.1, PK20176.1, PK20191.1, PK20200.1_3,
PK20219.1, PK20250.1, PK20250.1_2, PK20256.1, PK20256.1_2, PK20275.1, PK20285.1, PK20290.1, PK20290.1_2, PK20303.1, PK20316.1, PK20325.1_3, PK20340.1_2, PK20340.1_3, PK20399.1, PK20420.1, PK20441.1, PK20448.1_4, PK20490.1, PK20492.1, PK20492.1_2, PK20621.1, PK20646.1_2, PK20646.1_3, PK20646.2,
PK20646.2_2, PK20655.1, PK20655.1_2, PK20683.1_6, PK20691.1_6, PK20788.1_2, PK20788.1_3, PK20788.1_4, PK20789.1_3, PK20839.1, PK20860.1, PK20862.2, PK20881.2, PK20898.1, PK20898.1_2, PK20927.1, PK20927.1_2, PK20927.1_3, PK20927.1_4, PK20952.1, PK20956.1_2, PK20991.1, PK21001.1, PK21018.1, PK21018.1_2,
PK21051.1, PK21051.1_2, PK21086.1, PK21097.1, PK21097.1_2, PK21104.1, PK21176.1_2, PK21214.1_2, PK21222.1, PK21293.1, PK21295.1, PK21296.1, PK21296.2, PK21296.3, PK21312.1, PK21374.1, PK21434.1, PK21436.1_4, PK21474.1, PK21494.1, PK21501.1, PK21544.1, PK21633.1, PK21676.1, PK21678.1,
PK21678.1_5, PK21707.1, PK21729.1, PK21730.1, PK21740.1_2, PK21740.1_3, PK21836.1, PK21864.1, PK21902.1, PK21906.1, PK21971.1_4, PK22014.2_2, PK22128.1, PK22128.1_2, PK22156.1, PK22184.1, PK22184.2, PK22223.1_2, PK22243.1_2, PK22251.1, PK22259.1, PK22259.1_3, PK22311.1, PK22356.1, PK22369.1,
PK22369.1_2, PK22386.1_2, PK22393.1, PK22414.1_2, PK22423.1, PK22423.1_2, PK22430.1_3, PK22430.1_5, PK22445.1, PK22445.1_2, PK22551.1, PK22618.1_3, PK22621.1, PK22641.1_2, PK22689.1, PK22692.1_2, PK22693.1, PK22701.1, PK22720.1, PK22772.1_3, PK22808.1, PK22813.1, PK22872.1, PK22913.1, PK22913.2,
PK22919.1, PK22933.1, PK22933.1_2, PK22967.1_2, PK22968.1, PK22986.1_5, PK23058.1, PK23058.1_2, PK23143.1_4, PK23144.1, PK23177.1_3, PK23183.1, PK23193.1, PK23212.1_2, PK23212.1_3, PK23212.1_4, PK23247.1, PK23247.1_2, PK23290.1, PK23293.1, PK23299.1_25, PK23299.1_33, PK23299.1_47, PK23300.1_5, PK23372.1,
PK23372.1_2, PK23414.1, PK23493.1, PK23493.1_10, PK23493.1_3, PK23493.1_4, PK23493.1_9, PK23503.1_2, PK23519.1_2, PK23531.1, PK23531.1_2, PK23538.1_2, PK23554.1_3, PK23622.1, PK23631.1, PK23661.1, PK23695.1, PK23695.1_2, PK23716.1_3, PK23725.1, PK23787.1, PK23813.1, PK23836.1_2, PK23836.1_3, PK23917.1,
PK23928.1, PK23928.1_2, PK23954.1, PK23954.1_2, PK23968.1, PK23983.1_2, PK23992.1_2, PK23994.1, PK23994.1_2, PK23995.2, PK24028.1_2, PK24050.1_3, PK24056.1, PK24153.1_2, PK24159.1, PK24203.1_2, PK24230.1, PK24275.1, PK24275.1_2, PK24299.1, PK24315.1_3, PK24315.1_4, PK24365.1, PK24404.1_2, PK24420.1,
PK24428.2, PK24590.1, PK24598.1, PK24598.1_2, PK24662.1, PK24733.1, PK24733.1_2, PK24743.1_2, PK24743.1_3, PK24766.1, PK24766.2, PK24783.1, PK24784.1, PK24827.1, PK24853.1, PK24853.1_2, PK24888.1_4, PK24906.1, PK24914.1, PK24977.1_6, PK25003.1, PK25009.1, PK25064.1, PK25064.1_2, PK25163.1_5,
PK25164.1, PK25164.1_3, PK25171.1_2, PK25171.1_5, PK25200.1_4, PK25206.1, PK25206.1_2, PK25206.1_3, PK25213.1, PK25272.1, PK25272.1_3, PK25313.1, PK25332.1_3, PK25340.1, PK25340.1_2, PK25340.1_3, PK25348.1, PK25356.1, PK25489.1_2, PK25494.1, PK25494.1_2, PK25554.1, PK25577.1, PK25577.1_2, PK25596.1,
PK25620.1, PK25620.1_2, PK25654.1, PK25662.1, PK25666.1_3, PK25700.1, PK25725.1, PK25737.1_3, PK25738.1, PK25738.1_2, PK25781.1, PK25782.1, PK25794.1, PK25794.1_2, PK25834.1_28, PK25834.1_50, PK25835.1, PK25872.1, PK25872.1_2, PK25933.1, PK25946.1, PK25949.1, PK25995.1_3, PK25995.1_5, PK26069.1_2,
PK26120.1, PK26120.1_3, PK26122.1_4, PK26122.1_5, PK26125.1_5, PK26195.1, PK26303.1, PK26359.1_2, PK26374.1_3, PK26455.1, PK26455.1_2, PK26535.1, PK26544.1, PK26621.1, PK26638.1, PK26717.1_2, PK26725.1_2, PK26760.1, PK26798.1_3, PK26798.1_4, PK26817.1, PK26817.1_2, PK26837.1, PK26928.1_2, PK26928.1_3,
PK26968.1, PK26987.1, PK27007.1, PK27046.1, PK27046.1_2, PK27070.1_244, PK27070.1_335, PK27078.1, PK27090.1, PK27090.1_2, PK27092.1, PK27093.1_3, PK27111.1, PK27151.1_2, PK27263.1_3, PK27288.1, PK27288.1_2, PK27313.1, PK27313.1_2, PK27329.1, PK27347.1_4, PK27382.1_2, PK27384.1, PK27384.1_2, PK27385.1_2,
PK27385.1_3, PK27385.1_4, PK27387.1, PK27431.1_3, PK27471.1, PK27491.1_2, PK27495.1, PK27497.1_2, PK27543.1, PK27657.1, PK27678.1, PK27681.1, PK27686.1, PK27717.1, PK27717.1_2, PK27747.1, PK27747.1_2, PK27747.1_3, PK27757.1_2, PK27768.1, PK27768.1_2, PK27796.1_2, PK27871.1, PK27878.1, PK27878.1_2,
PK27884.1, PK27936.1_2, PK27955.1, PK27971.1, PK27974.1, PK27974.1_2, PK28000.1_3, PK28000.1_4, PK28000.1_5, PK28015.1, PK28015.1_2, PK28015.1_3, PK28023.1, PK28159.1_3, PK28219.1_2, PK28324.1, PK28324.1_2, PK28338.1_2, PK28395.1, PK28395.1_2, PK28446.1, PK28456.1, PK28499.1_2, PK28499.1_3, PK28508.1_4,
PK28508.1_6, PK28523.1, PK28536.1_3, PK28557.2, PK28557.2_4, PK28669.1_4, PK28731.1_4, PK28731.1_5, PK28787.1, PK28800.1_2, PK28830.1, PK28830.1_2, PK28833.1_2, PK28847.1, PK28848.1, PK28848.1_2, PK28858.1, PK28858.1_2, PK28863.1, PK28974.1, PK29187.1, PK29222.1_2, PK29295.1, PK29420.1, PK29420.1_2,
PK29427.1_2, PK29427.1_3, PK29441.1, PK29475.1, PK29475.1_2, PK29540.1_3, PK29572.1, PK29603.1_3, PK29611.1, PK29647.1_3, PK29661.1, PK29679.1_2, PK29701.1, PK29786.1, PK29849.1, PK29849.1_2, PK29857.1_2
